Organism: Botryosphaeria dothidea. Proteins placed by automatic annotation (unreviewed entries).

Sub-pathway: L-valine from pyruvate
Step 1 of 4: acetolactate synthase (EC 2.2.1.6). Genes: GTA08_BOTSDO05850 (A0A8H4ISM7)
  2 pyruvate + H(+) = (2S)-2-acetolactate + CO2 [RHEA:25249]
Step 2 of 4: ketol-acid reductoisomerase (NADP(+)) (EC 1.1.1.86); ketol-acid reductoisomerase [NAD(P)(+)] (EC 1.1.1.383). Genes: GTA08_BOTSDO08810 (A0A8H4IKX6)
  (2R)-2,3-dihydroxy-3-methylbutanoate + NADP(+) = (2S)-2-acetolactate + NADPH + H(+) [RHEA:22068]
  (2R,3R)-2,3-dihydroxy-3-methylpentanoate + NADP(+) = (S)-2-ethyl-2-hydroxy-3-oxobutanoate + NADPH + H(+) [RHEA:13493]
Step 3 of 4: dihydroxy-acid dehydratase (EC 4.2.1.9). Genes: GTA08_BOTSDO11714 (A0A8H4J413)
  (2R)-2,3-dihydroxy-3-methylbutanoate = 3-methyl-2-oxobutanoate + H2O [RHEA:24809]
  (2R,3R)-2,3-dihydroxy-3-methylpentanoate = (S)-3-methyl-2-oxopentanoate + H2O [RHEA:27694]
Step 3 of 4: dihydroxy-acid dehydratase (EC 4.2.1.9). Genes: GTA08_BOTSDO00595 (A0A8H4J5T8)
  (2R,3R)-2,3-dihydroxy-3-methylpentanoate = (S)-3-methyl-2-oxopentanoate + H2O [RHEA:27694]
  (2R)-2,3-dihydroxy-3-methylbutanoate = 3-methyl-2-oxobutanoate + H2O [RHEA:24809]

Not placed at a step:
Other members. Genes: GTA08_BOTSDO01155 (A0A8H4J7H0)

Pathway: L-valine biosynthesis (amino-acid biosynthesis) in Botryosphaeria dothidea.
